A KEGG organism pathway
Organism: Candidatus Mycoplasma haematolamae (Prokaryotes > Bacteria > Mycoplasmatota > Mycoplasma)
Projected from a reference pathway through KEGG orthologs, so not all of it need apply to this organism.
Only part of this genome's gene assignments is listed here.

## Reactions
D-Fructose 6-phosphate => D-Fructose 1,6-bisphosphate. ATP + D-Fructose 6-phosphate <=> ADP + D-Fructose 1,6-bisphosphate (R00756, EC 2.7.1.11). Catalysed by 6-phosphofructokinase 1: MHLP_03435.
D-Fructose 1,6-bisphosphate <=> D-Glyceraldehyde 3-phosphate. D-Fructose 1,6-bisphosphate <=> Glycerone phosphate + D-Glyceraldehyde 3-phosphate (R01068, EC 4.1.2.13). Catalysed by fructose-bisphosphate aldolase, class II: MHLP_02350.
D-Glyceraldehyde 3-phosphate <=> Glycerone phosphate (R01015, EC 5.3.1.1). Catalysed by triosephosphate isomerase (TIM): MHLP_00185.
D-Fructose 1-phosphate <=> Glycerone phosphate + D-Glyceraldehyde (R02568, EC 4.1.2.13). Catalysed by fructose-bisphosphate aldolase, class II: MHLP_02350.

The pathway described above: Fructose and mannose metabolism - Candidatus Mycoplasma haematolamae
KEGG pathway mhl00051
Class: Metabolism > Carbohydrate metabolism
